Glutathione biosynthesis in Metallibacterium scheffleri

Class: Sulfur metabolism. Proteins placed by automatic annotation (unreviewed entries).

Sub-pathway: glutathione from L-cysteine and L-glutamate
Step 2 of 2: glutathione synthase (EC 6.3.2.3). Genes: gshB (B1806_08745, A0A4S3KN07)
  gamma-L-glutamyl-L-cysteine + glycine + ATP = glutathione + ADP + phosphate + H(+) [RHEA:13557]
